# Ovarian steroidogenesis - Bison bison bison (American bison)
KEGG pathway bbis04913
Organism: Bison bison bison (American bison) (Eukaryotes > Animals > Mammals > Artiodactyla)
Projected from a reference pathway through KEGG orthologs, so not all of it need apply to this organism.
Class: Organismal Systems > Endocrine system

The ovarian steroids, 17-beta estradiol (E2) and progesterone (P4), are critical for normal uterine function, establishment and maintenance of pregnancy, and mammary gland development. Furthermore, the local effects that are essential for normal ovarian physiology are dependent on the endocrine, paracrine, and autocrine actions of E2, P4, and androgens. In most mammals (including humans and mice), ovarian steroidogenesis occurs according to the two-cell/two-gonadotropin theory. This theory describes how granulosa and theca cells work together to make the ovarian steroids. Theca cells respond to LH signaling by increasing the expression of enzymes necessary for the conversion of cholesterol to androgens, such as androstenedione (A) and testosterone (T). Granulosa cells respond to FSH signaling by increasing the expression of enzymes necessary for the conversion of theca-derived androgens into estrogens (E2 and estrone).

## Interactions and regulation (reference wiring, genes placed by orthology)
CGA/104995636 [LHB] activates LHCGR.
LHCGR activates 104989972 [GNAS]/104989974 [GNAS].
104989972 [GNAS]/104989974 [GNAS] activates ADCY1 group (ADCY1, ADCY2, ADCY3, ADCY4, ADCY5, ADCY6, ADCY7, ADCY8, ADCY9) and PLA2G4D group (PLA2G4D, PLA2G4F, PLA2G4B, PLA2G4E, PLA2G4A).
ADCY1 group activates 3',5'-Cyclic AMP.
3',5'-Cyclic AMP activates PRKACA/PRKACB, PLA2G4D group and 105000142 [ACOT1_2_4]/105000143 [ACOT1_2_4].
PRKACA/PRKACB indirectly induces expression of STAR/104983675 [STAR], 105002787 [CYP17A] and 104993819 [HSD3B].
IGF1 activates IGF1R.
CGA/FSHB/104982432 [FSHB] activates FSHR.
FSHR activates 104989972 [GNAS]/104989974 [GNAS].
PRKACA/PRKACB indirectly induces expression of 104988240 [CYP19A], HSD17B2 group (HSD17B2, 104985980 [AKR1C3], 104985985 [AKR1C3], 104985990 [AKR1C3], 104985991 [AKR1C3], 104985992 [AKR1C3], 104985994 [AKR1C3], 104985995 [AKR1C3], 104985998 [AKR1C3], 104985999 [AKR1C3], 104986133 [AKR1C3]) and HSD17B1/HSD17B7.

## Genes
HSD17B1 (104990438): estradiol 17-beta-dehydrogenase 1 [K00044; EC 1.1.1.62]
104993819: 3 beta-hydroxysteroid dehydrogenase/Delta 5-->4-isomerase [K00070; EC 1.1.1.145, 5.3.3.1]
ALOX5 (104999056): arachidonate 5-lipoxygenase [K00461; EC 1.13.11.34]
104990998: cholesterol side-chain cleavage enzyme, mitochondrial [K00498; EC 1.14.15.6]
105002787: steroid 17-alpha-hydroxylase/17,20 lyase [K00512; EC 1.14.14.19, 1.14.14.32]
105000142: acyl-coenzyme A thioesterase 4-like [K01068; EC 3.1.2.2]
105000143: acyl-coenzyme A thioesterase 1-like [K01068; EC 3.1.2.2]
104985980: prostaglandin F synthase 1-like [K04119; EC 1.1.1.51, 1.1.1.188, 1.1.1.213, 1.1.1.357]
104985985: dihydrodiol dehydrogenase 3-like isoform X1 [K04119; EC 1.1.1.51, 1.1.1.188, 1.1.1.213, 1.1.1.357]
104985990: dihydrodiol dehydrogenase 3-like [K04119; EC 1.1.1.51, 1.1.1.188, 1.1.1.213, 1.1.1.357]
104985991: LOW QUALITY PROTEIN: dihydrodiol dehydrogenase 3-like [K04119; EC 1.1.1.51, 1.1.1.188, 1.1.1.213, 1.1.1.357]
104985992: dihydrodiol dehydrogenase 3-like [K04119; EC 1.1.1.51, 1.1.1.188, 1.1.1.213, 1.1.1.357]
104985994: dihydrodiol dehydrogenase 3 [K04119; EC 1.1.1.51, 1.1.1.188, 1.1.1.213, 1.1.1.357]
104985995: dihydrodiol dehydrogenase 3-like isoform X1 [K04119; EC 1.1.1.51, 1.1.1.188, 1.1.1.213, 1.1.1.357]
104985998: prostaglandin F synthase 1-like [K04119; EC 1.1.1.51, 1.1.1.188, 1.1.1.213, 1.1.1.357]
104985999: dihydrodiol dehydrogenase 3-like [K04119; EC 1.1.1.51, 1.1.1.188, 1.1.1.213, 1.1.1.357]
104986133: dihydrodiol dehydrogenase 3-like [K04119; EC 1.1.1.51, 1.1.1.188, 1.1.1.213, 1.1.1.357]
FSHR (105000188): follicle-stimulating hormone receptor isoform X1 [K04247]
LHCGR (105000258): lutropin-choriogonadotropic hormone receptor [K04248]
PRKACA (104999887): cAMP-dependent protein kinase catalytic subunit alpha [K04345; EC 2.7.11.11]
PRKACB (105003252): cAMP-dependent protein kinase catalytic subunit beta isoform X1 [K04345; EC 2.7.11.11]
INSR (104979781): insulin receptor isoform X1 [K04527; EC 2.7.10.1]
104989972: guanine nucleotide-binding protein G(s) subunit alpha isoforms short isoform X1 [K04632]
104989974: neuroendocrine secretory protein 55 [K04632]
IGF1R (104992840): LOW QUALITY PROTEIN: insulin-like growth factor 1 receptor [K05087; EC 2.7.10.1]
104982432: follitropin subunit beta [K05250]
FSHB (104982433): follitropin subunit beta [K05250]
IGF1 (104998318): insulin-like growth factor I isoform X1 [K05459]
104990991: cytochrome P450 1A1 [K07408; EC 1.14.14.1]
104999966: cytochrome P450 1B1 [K07410; EC 1.14.14.1]
105002568: cytochrome P450 2J2-like [K07418; EC 1.14.14.1, 1.14.14.73, 1.14.14.74, 1.14.14.75]
105002577: cytochrome P450 2J2-like isoform X1 [K07418; EC 1.14.14.1, 1.14.14.73, 1.14.14.74, 1.14.14.75]
105002593: cytochrome P450 2J2-like [K07418; EC 1.14.14.1, 1.14.14.73, 1.14.14.74, 1.14.14.75]
105002602: cytochrome P450 2J2-like [K07418; EC 1.14.14.1, 1.14.14.73, 1.14.14.74, 1.14.14.75]
105002609: cytochrome P450 2J2-like [K07418; EC 1.14.14.1, 1.14.14.73, 1.14.14.74, 1.14.14.75]
104988240: aromatase [K07434; EC 1.14.14.14]
ADCY1 (104980414): adenylate cyclase type 1 [K08041; EC 4.6.1.1]
ADCY2 (105001032): adenylate cyclase type 2 [K08042; EC 4.6.1.1]
ADCY3 (104989034): adenylate cyclase type 3 [K08043; EC 4.6.1.1]
ADCY4 (104982045): adenylate cyclase type 4 isoform X1 [K08044; EC 4.6.1.1]
ADCY5 (104984593): adenylate cyclase type 5 [K08045; EC 4.6.1.1]
ADCY6 (105001683): adenylate cyclase type 6 [K08046; EC 4.6.1.1]
ADCY7 (104999563): adenylate cyclase type 7 [K08047; EC 4.6.1.1]
ADCY8 (104991731): LOW QUALITY PROTEIN: adenylate cyclase type 8 [K08048; EC 4.6.1.1]
ADCY9 (104988909): adenylate cyclase type 9 [K08049; EC 4.6.1.1]
104995636: lutropin subunit beta [K08521]
CGA (104984761): glycoprotein hormones alpha chain [K08522]
PTGS2 (104998056): prostaglandin G/H synthase 2 [K11987; EC 1.14.99.1]
LDLR (104979804): low-density lipoprotein receptor [K12473]
HSD17B2 (104996522): estradiol 17-beta-dehydrogenase 2 [K13368; EC 1.1.1.62, 1.1.1.239]
HSD17B7 (104999168): 3-keto-steroid reductase [K13373; EC 1.1.1.62, 1.1.1.270]
SCARB1 (104989569): scavenger receptor class B member 1 isoform X1 [K13885]
PLA2G4D (104994440): cytosolic phospholipase A2 delta [K16342; EC 3.1.1.4]
PLA2G4F (104994441): cytosolic phospholipase A2 zeta isoform X1 [K16342; EC 3.1.1.4]
PLA2G4B (104994471): cytosolic phospholipase A2 beta [K16342; EC 3.1.1.4]
PLA2G4E (104994473): cytosolic phospholipase A2 epsilon [K16342; EC 3.1.1.4]
PLA2G4A (104998054): cytosolic phospholipase A2 [K16342; EC 3.1.1.4]
BMP6 (104985639): bone morphogenetic protein 6 [K16620]
104983675: steroidogenic acute regulatory protein, mitochondrial [K16931]
STAR (104987782): steroidogenic acute regulatory protein, mitochondrial [K16931]
